Phenylpropanoid biosynthesis, initial reactions

Organism: Nicotiana attenuata
Source: Plant Reactome R-NAT-1119582; GO: coumarin biosynthetic process (GO:0009805)

Inferred computationally, by protein orthology, from the curated rice pathway; names of forms and residue numbers follow that pathway's proteins.

Part of: Secondary metabolism

Steps in order:

Step 1: Phenylalanine ammonia-lyase
Equation: L-Phe → NH3 + trans-cinnamate
Location: cytosol
Catalyst: Homologues of phenylalanine ammonia-lyase (LOC_OS04G43760.1), phenylalanine ammonia-lyase activity (EC 4.3.1.24)
Where:
  L-Phe = L-phenylalanine zwitterion
  trans-cinnamate = trans-cinnamic acid
  Homologues of phenylalanine ammonia-lyase (LOC_OS04G43760.1) = any of PAL1, TPA1_0, PAL3_0, PAL2
Follows, from another pathway: aromatic amino acid transferase (in Phenylalanine biosynthesis I)
Next: step 2

Step 2: Trans-cinnamate 4-monooxygenase
Equation: trans-cinnamate + O2 + NADPH + H+ → H2O + NADP+ + 4-coumarate
Location: cytosol
Catalyst: Homologues of cytochrome P450 (LOC_OS05G25640.1), trans-cinnamate 4-monooxygenase activity (EC 1.14.14.91)
Where:
  4-coumarate = trans-4-coumaric acid
  Homologues of cytochrome P450 (LOC_OS05G25640.1) = any of CYP73A16_0, CYP73A16_1

Participating genes (6): CYP73A16_0, CYP73A16_1, PAL1, PAL2, PAL3_0, TPA1_0